D-alanine biosynthesis in Protaetiibacter intestinalis

Class: Amino-acid biosynthesis. Proteins placed by automatic annotation (unreviewed entries).

Sub-pathway: D-alanine from L-alanine
Step 1 of 1: alanine racemase (EC 5.1.1.1). Genes: alr (D7I47_04115, A0A387B200), alr (D7I47_02710, A0A387B4M8)
  L-alanine = D-alanine [RHEA:20249]
